Organism: Chryseobacterium manosquense. Proteins placed by automatic annotation (unreviewed entries).

Sub-pathway: glutaryl-CoA from L-lysine
Step 6 of 6: dihydrolipoyllysine-residue succinyltransferase (EC 2.3.1.61). Genes: odhB (H0S70_02105, A0A7H1DXU6)
  N(6)-[(R)-dihydrolipoyl]-L-lysyl-[protein] + succinyl-CoA = N(6)-[(R)-S(8)-succinyldihydrolipoyl]-L-lysyl-[protein] + CoA [RHEA:15213]

Pathway: L-lysine degradation via saccharopine pathway (amino-acid degradation) in Chryseobacterium manosquense.
